MapMan bin: Amino acid metabolism > amino acid racemization > PLP-independent amino acid racemase
Species: Aegilops tauschii
Database: MapMan bin assignment (PLAZA 5.0)
Identifier: 4.3.2
Parent bin: Amino acid metabolism > amino acid racemization

Genes assigned to this bin (2):
- AET3Gv20414100
- AET7Gv20146200
